Organism: Macleaya cordata. Proteins placed by automatic annotation (unreviewed entries).

Member: deoxyhypusine monooxygenase (EC 1.14.99.29). Genes: BVC80_9099g276 (A0A200PW76)
  [eIF5A protein]-deoxyhypusine + AH2 + O2 = [eIF5A protein]-hypusine + A + H2O [RHEA:14101]

Pathway: eIF5A hypusination (protein modification) in Macleaya cordata.
